A KEGG organism pathway
Organism: Streptomyces pactum (Prokaryotes > Bacteria > Actinomycetota > Streptomyces)
Projected from a reference pathway through KEGG orthologs, so not all of it need apply to this organism.

## Reactions
  Anthranilate => Anthraniloyl-CoA. ATP + Anthranilate + CoA <=> AMP + Diphosphate + Anthraniloyl-CoA (R00982, EC 6.2.1.32). Catalysed by 2-aminobenzoate-CoA ligase: B1H29_08955.
  Anthraniloyl-CoA => 2-Amino-5-oxocyclohex-1-enecarbonyl-CoA. Anthraniloyl-CoA + Oxygen + 2 NADH + 2 H+ <=> 2-Amino-5-oxocyclohex-1-enecarbonyl-CoA + H2O + 2 NAD+ (R03998, EC 1.14.13.40). Catalysed by anthraniloyl-CoA monooxygenase: B1H29_08970.
  Anthraniloyl-CoA => 2-Amino-5-oxocyclohex-1-enecarbonyl-CoA. Anthraniloyl-CoA + Oxygen + 2 NADPH + 2 H+ <=> 2-Amino-5-oxocyclohex-1-enecarbonyl-CoA + H2O + 2 NADP+ (R03999, EC 1.14.13.40). Catalysed by anthraniloyl-CoA monooxygenase: B1H29_08970.
  Benzoyl phosphate => Benzoate. Benzoyl phosphate + H2O <=> Benzoate + Orthophosphate (R01421, EC 3.6.1.7). Catalysed by acylphosphatase: B1H29_10685.
  4-Hydroxybenzaldehyde => 4-Hydroxybenzoate. 4-Hydroxybenzaldehyde + NAD+ + H2O <=> 4-Hydroxybenzoate + NADH + H+ (R01293, EC 1.2.1.28). Catalysed by benzaldehyde dehydrogenase (NAD): B1H29_34455.
  4-Hydroxyphenylglyoxylate => 4-Hydroxybenzaldehyde. 4-Hydroxyphenylglyoxylate <=> 4-Hydroxybenzaldehyde + CO2 (R02672, EC 4.1.1.7). Catalysed by benzoylformate decarboxylase: B1H29_34460.
  alpha-Oxo-benzeneacetic acid => Benzaldehyde. alpha-Oxo-benzeneacetic acid <=> Benzaldehyde + CO2 (R01764, EC 4.1.1.7). Catalysed by benzoylformate decarboxylase: B1H29_34460.
  Benzaldehyde => Benzoate. Benzaldehyde + NAD+ + H2O <=> Benzoate + NADH + H+ (R01419, EC 1.2.1.28). Catalysed by benzaldehyde dehydrogenase (NAD): B1H29_34455.
  Phenol => 4-Hydroxybenzoate. 4-Hydroxybenzoate <=> Phenol + CO2 (R01238, EC 4.1.1.61). Catalysed by flavin prenyltransferase: B1H29_15910.
  Crotonoyl-CoA => (S)-3-Hydroxybutanoyl-CoA. (S)-3-Hydroxybutanoyl-CoA <=> Crotonoyl-CoA + H2O (R03026, EC 4.2.1.17). Catalysed by enoyl-CoA hydratase: B1H29_11330.
  Benzamide => Benzoate. Benzamide + H2O <=> Benzoate + Ammonia (R05590, EC 3.5.1.4). Catalysed by amidase: B1H29_01715, B1H29_04175.

Name of this pathway: Aminobenzoate degradation - Streptomyces pactum
KEGG pathway spac00627
Class: Metabolism > Xenobiotics biodegradation and metabolism
